Cytoskeleton organisation > microtubular network > Kinesin microtubule-based motor protein activities
Manihot esculenta, MapMan bin assignment (MapMan store resource 540)

Identifier: 20.1.3
Parent bin: Cytoskeleton organisation > microtubular network
Child terms with annotated genes: Cytoskeleton organisation > microtubular network > Kinesin microtubule-based motor protein activities > motor protein (Kinesin-1) (1); Cytoskeleton organisation > microtubular network > Kinesin microtubule-based motor protein activities > motor protein (Kinesin-12) (6); Cytoskeleton organisation > microtubular network > Kinesin microtubule-based motor protein activities > motor protein (Kinesin-13) (5); Cytoskeleton organisation > microtubular network > Kinesin microtubule-based motor protein activities > motor protein (Kinesin-14) (18); Cytoskeleton organisation > microtubular network > Kinesin microtubule-based motor protein activities > motor protein (Kinesin-U) (4); Cytoskeleton organisation > microtubular network > Kinesin microtubule-based motor protein activities > motor protein (Kinesin-4) (4); Cytoskeleton organisation > microtubular network > Kinesin microtubule-based motor protein activities > motor protein (Kinesin-5) (5); Cytoskeleton organisation > microtubular network > Kinesin microtubule-based motor protein activities > motor protein (Kinesin-6) (1); Cytoskeleton organisation > microtubular network > Kinesin microtubule-based motor protein activities > motor protein (Kinesin-7) (15); Cytoskeleton organisation > microtubular network > Kinesin microtubule-based motor protein activities > motor protein (Kinesin-8) (4); Cytoskeleton organisation > microtubular network > Kinesin microtubule-based motor protein activities > motor protein (Kinesin-10) (3)

Cytoskeleton organisation > microtubular network > Kinesin microtubule-based motor protein activities > motor protein (Kinesin-1) (1):
- LOC110620656 (kinesin-like protein KIN-1)

Cytoskeleton organisation > microtubular network > Kinesin microtubule-based motor protein activities > motor protein (Kinesin-12) (6):
LOC110613794, LOC110614451, manes.03g210500, LOC110600783, LOC110624147, LOC110610420

Cytoskeleton organisation > microtubular network > Kinesin microtubule-based motor protein activities > motor protein (Kinesin-13) (5):
LOC110602321 LOC110611714 LOC110611789 LOC110613061 manes.11g044700

Cytoskeleton organisation > microtubular network > Kinesin microtubule-based motor protein activities > motor protein (Kinesin-14) (18):
LOC110611440 LOC110603113 manes.08g053000 LOC110601927 LOC110629507 LOC110623578 LOC110620523 LOC110610801 LOC110627419 LOC110622527 LOC110609737 LOC110622395 LOC110620479 LOC110623058 LOC110600729 manes.01g004500 LOC110612888 LOC110622524

Cytoskeleton organisation > microtubular network > Kinesin microtubule-based motor protein activities > motor protein (Kinesin-U) (4):
- LOC110610137 (kinesin-like protein KIN-UA)
- LOC110615136 (kinesin-like protein KIN-UB)
- LOC110615210 (kinesin-like protein KIN-UC)
- LOC110628388 (kinesin-like protein KIN-UA)

Cytoskeleton organisation > microtubular network > Kinesin microtubule-based motor protein activities > motor protein (Kinesin-4) (4):
- LOC110605947 (kinesin-like protein KIN-4C)
- LOC110606605 (kinesin-like protein KIN-4A)
- LOC110615215 (kinesin-like protein KIN-4A)
- LOC110628308 (kinesin-like protein KIN-4A)

Cytoskeleton organisation > microtubular network > Kinesin microtubule-based motor protein activities > motor protein (Kinesin-5) (5):
- LOC110614179 (kinesin-like protein KIN-5D)
- LOC110620403 (kinesin-like protein KIN-5C)
- LOC110622431 (kinesin-like protein KIN-5C)
- LOC110627032 (kinesin-like protein KIN-5D)
- manes.s002200

Cytoskeleton organisation > microtubular network > Kinesin microtubule-based motor protein activities > motor protein (Kinesin-6) (1):
LOC110606793

Cytoskeleton organisation > microtubular network > Kinesin microtubule-based motor protein activities > motor protein (Kinesin-7) (15):
LOC110620773, LOC110614924, LOC110609450, LOC110601744, LOC110614941, LOC110614930, LOC110610588, LOC110613448, LOC110620133, LOC110613716, LOC110606126, LOC110622568, LOC110626407, LOC110626512, LOC110628206

Cytoskeleton organisation > microtubular network > Kinesin microtubule-based motor protein activities > motor protein (Kinesin-8) (4):
- LOC110615101 (kinesin-like protein KIN-8A)
- LOC110621471 (kinesin-like protein KIN-8A)
- LOC110628300 (kinesin-like protein KIN-8B)
- LOC110629138 (kinesin-like protein KIN-8B)

Cytoskeleton organisation > microtubular network > Kinesin microtubule-based motor protein activities > motor protein (Kinesin-10) (3):
LOC110601462, LOC110620484, LOC110610959
